Nitrogen metabolism in Perkinsus chesapeaki

Class: Energy metabolism. Proteins placed by automatic annotation (unreviewed entries).

Other members. Genes: FOL47_000884 (A0A7J6MKM7)
